Organism: Oryza glaberrima
Source: PlantRegMap (part 2 of 2)

Genes with the motif in their promoter, continued:
EPlOGLG00000030876, EPlOGLG00000030886, EPlOGLG00000030926, EPlOGLG00000030928, EPlOGLG00000030973, EPlOGLG00000030977, EPlOGLG00000030979, EPlOGLG00000031024, EPlOGLG00000031044, EPlOGLG00000031088, EPlOGLG00000031159, EPlOGLG00000031205, EPlOGLG00000031224, EPlOGLG00000031379, EPlOGLG00000031426, EPlOGLG00000031473, EPlOGLG00000031509, EPlOGLG00000031524, EPlOGLG00000031530, EPlOGLG00000031633, EPlOGLG00000031643, EPlOGLG00000031644, EPlOGLG00000031772, EPlOGLG00000031864, EPlOGLG00000031899,
EPlOGLG00000031905, EPlOGLG00000032064, EPlOGLG00000032065, EPlOGLG00000032193, EPlOGLG00000032194, EPlOGLG00000032304, EPlOGLG00000032346, EPlOGLG00000032354, EPlOGLG00000032366, EPlOGLG00000032385, EPlOGLG00000032399, EPlOGLG00000032691, EPlOGLG00000032711, EPlOGLG00000032713, EPlOGLG00000032752, EPlOGLG00000032794, EPlOGLG00000032815, EPlOGLG00000032858, EPlOGLG00000032979, EPlOGLG00000033082, EPlOGLG00000033092, EPlOGLG00000033095, EPlOGLG00000033125, EPlOGLG00000033129, EPlOGLG00000033176,
EPlOGLG00000033179, EPlOGLG00000033305, EPlOGLG00000033362, EPlOGLG00000033364, EPlOGLG00000033410, EPlOGLG00000033420, EPlOGLG00000033563, EPlOGLG00000033591, EPlOGLG00000033628, EPlOGLG00000033659, EPlOGLG00000033708, EPlOGLG00000033754, EPlOGLG00000033763, EPlOGLG00000033773, EPlOGLG00000033777, EPlOGLG00000033786, EPlOGLG00000033794, EPlOGLG00000033805, EPlOGLG00000033822, EPlOGLG00000033828, EPlOGLG00000033829, EPlOGLG00000033858, EPlOGLG00000033947, EPlOGLG00000033968, EPlOGLG00000033969,
EPlOGLG00000034045, EPlOGLG00000034133, EPlOGLG00000034154, EPlOGLG00000034280, EPlOGLG00000034291, EPlOGLG00000034294, EPlOGLG00000034295, EPlOGLG00000034368, EPlOGLG00000034374, EPlOGLG00000034377, EPlOGLG00000034389, EPlOGLG00000034393, EPlOGLG00000034418, EPlOGLG00000034420, EPlOGLG00000034422, EPlOGLG00000034444, EPlOGLG00000034452, EPlOGLG00000034538, EPlOGLG00000034613, EPlOGLG00000034624, EPlOGLG00000034643, EPlOGLG00000034653, EPlOGLG00000034713, EPlOGLG00000034724, EPlOGLG00000034731,
EPlOGLG00000034900, EPlOGLG00000034956, EPlOGLG00000035019, EPlOGLG00000035038, EPlOGLG00000035064, EPlOGLG00000035076, EPlOGLG00000035146, EPlOGLG00000035148, EPlOGLG00000035149, EPlOGLG00000035150, EPlOGLG00000035234, EPlOGLG00000035249, EPlOGLG00000035261, EPlOGLG00000035281, EPlOGLG00000035308, EPlOGLG00000035315, EPlOGLG00000035504, EPlOGLG00000035551, EPlOGLG00000035581, EPlOGLG00000035627, EPlOGLG00000035644, EPlOGLG00000035683, EPlOGLG00000035686, EPlOGLG00000035688, EPlOGLG00000035709,
EPlOGLG00000035745, EPlOGLG00000035756, EPlOGLG00000035769, EPlOGLG00000035775, EPlOGLG00000035837, EPlOGLG00000035838, EPlOGLG00000035839, EPlOGLG00000035840, EPlOGLG00000035842, EPlOGLG00000035843, EPlOGLG00000035844, EPlOGLG00000035845, EPlOGLG00000035849, EPlOGLG00000035852, EPlOGLG00000035853, EPlOGLG00000035854, EPlOGLG00000035856, EPlOGLG00000035857, EPlOGLG00000035866, EPlOGLG00000035872, EPlOGLG00000035875, EPlOGLG00000035879, EPlOGLG00000035893, EPlOGLG00000035895, EPlOGLG00000035896,
EPlOGLG00000035898, EPlOGLG00000035910, EPlOGLG00000035916, EPlOGLG00000035917, EPlOGLG00000035920, EPlOGLG00000035924, EPlOGLG00000035925, EPlOGLG00000035929, EPlOGLG00000035935, EPlOGLG00000035957, EPlOGLG00000035974, EPlOGLG00000035980, EPlOGLG00000035986, EPlOGLG00000036055, EPlOGLG00000036084, EPlOGLG00000036168, EPlOGLG00000036239, EPlOGLG00000036274, EPlOGLG00000036285, EPlOGLG00000036310, EPlOGLG00000036339, EPlOGLG00000036358, EPlOGLG00000036387, EPlOGLG00000036574, EPlOGLG00000036577,
EPlOGLG00000036605, EPlOGLG00000036678, EPlOGLG00000036699, EPlOGLG00000036701, EPlOGLG00000036708, EPlOGLG00000036711, EPlOGLG00000036750, EPlOGLG00000036821, EPlOGLG00000036822, EPlOGLG00000036883, EPlOGLG00000036951, EPlOGLG00000036989, EPlOGLG00000037054, EPlOGLG00000037063, EPlOGLG00000037067, EPlOGLG00000037232, EPlOGLG00000037241, EPlOGLG00000037298, EPlOGLG00000037380, EPlOGLG00000037387, EPlOGLG00000037428, EPlOGLG00000037458, EPlOGLG00000037483, EPlOGLG00000037521, EPlOGLG00000037589,
EPlOGLG00000037652, EPlOGLG00000037674, EPlOGLG00000037681, EPlOGLG00000037707, EPlOGLG00000037776, EPlOGLG00000037855, EPlOGLG00000037860, EPlOGLG00000037921, EPlOGLG00000037965, EPlOGLG00000037966, EPlOGLG00000037982, EPlOGLG00000037983, EPlOGLG00000038009, EPlOGLG00000038013, EPlOGLG00000038018, EPlOGLG00000038030, EPlOGLG00000038173, EPlOGLG00000038181, EPlOGLG00000038225, EPlOGLG00000038258, EPlOGLG00000038264, EPlOGLG00000038361, EPlOGLG00000038420, EPlOGLG00000038427, EPlOGLG00000038457,
EPlOGLG00000038463, EPlOGLG00000038464, EPlOGLG00000038466, EPlOGLG00000038472, EPlOGLG00000038480, EPlOGLG00000038506, EPlOGLG00000038522, EPlOGLG00000038635, EPlOGLG00000038664, EPlOGLG00000038680, EPlOGLG00000038735, EPlOGLG00000038792, EPlOGLG00000038827, EPlOGLG00000038839, EPlOGLG00000038903, EPlOGLG00000039021, EPlOGLG00000039214, EPlOGLG00000039235, EPlOGLG00000039239, EPlOGLG00000039255, EPlOGLG00000039263, EPlOGLG00000039299, EPlOGLG00000039319, EPlOGLG00000039333, EPlOGLG00000039355,
EPlOGLG00000039359, EPlOGLG00000039375, EPlOGLG00000039391, EPlOGLG00000039450, EPlOGLG00000039494, EPlOGLG00000039565, EPlOGLG00000039571, EPlOGLG00000039608, EPlOGLG00000039611, EPlOGLG00000039647, EPlOGLG00000039656, EPlOGLG00000039669, EPlOGLG00000039780, EPlOGLG00000039827, EPlOGLG00000039829, EPlOGLG00000039854, EPlOGLG00000039919, EPlOGLG00000039922, EPlOGLG00000039982, EPlOGLG00000039991, EPlOGLG00000039996, EPlOGLG00000039997, EPlOGLG00000040025, EPlOGLG00000040042, EPlOGLG00000040104,
EPlOGLG00000040110, EPlOGLG00000040112, EPlOGLG00000040114, EPlOGLG00000040126, EPlOGLG00000040128, EPlOGLG00000040142, EPlOGLG00000040176, EPlOGLG00000040181, EPlOGLG00000040233, EPlOGLG00000040257, EPlOGLG00000040287, EPlOGLG00000040388, EPlOGLG00000040476, EPlOGLG00000040489, EPlOGLG00000040494, EPlOGLG00000040512, EPlOGLG00000040564, EPlOGLG00000040577, EPlOGLG00000040592, EPlOGLG00000040594, EPlOGLG00000040623, EPlOGLG00000040669, EPlOGLG00000040681, EPlOGLG00000040710, EPlOGLG00000040743,
EPlOGLG00000040767, EPlOGLG00000040768, EPlOGLG00000040783, EPlOGLG00000040855, EPlOGLG00000040891, EPlOGLG00000040897, EPlOGLG00000040916, EPlOGLG00000041026, EPlOGLG00000041070, ndhD, ORGLA01G0000700, ORGLA01G0019000, ORGLA01G0026600, ORGLA01G0035000, ORGLA01G0039200, ORGLA01G0044200, ORGLA01G0048500, ORGLA01G0062000, ORGLA01G0062100, ORGLA01G0064800, ORGLA01G0069700, ORGLA01G0072100, ORGLA01G0073600, ORGLA01G0074700, ORGLA01G0079400,
ORGLA01G0080600, ORGLA01G0084600, ORGLA01G0089600, ORGLA01G0095200, ORGLA01G0099000, ORGLA01G0106500, ORGLA01G0114700, ORGLA01G0117300, ORGLA01G0123100, ORGLA01G0128300, ORGLA01G0131400, ORGLA01G0142100, ORGLA01G0150400, ORGLA01G0150700, ORGLA01G0154100, ORGLA01G0155400, ORGLA01G0161400, ORGLA01G0166100, ORGLA01G0169000, ORGLA01G0174800, ORGLA01G0176400, ORGLA01G0179600, ORGLA01G0206000, ORGLA01G0207700, ORGLA01G0212400,
ORGLA01G0224300, ORGLA01G0226100, ORGLA01G0229600, ORGLA01G0230200, ORGLA01G0235600, ORGLA01G0239100, ORGLA01G0240800, ORGLA01G0252400, ORGLA01G0258100, ORGLA01G0270000, ORGLA01G0272000, ORGLA01G0272600, ORGLA01G0296800, ORGLA01G0301500, ORGLA01G0318900, ORGLA01G0333900, ORGLA01G0345100, ORGLA01G0352200, ORGLA01G0356300, ORGLA01G0356900, ORGLA01G0366400, ORGLA01G0372200, ORGLA01G0383000, ORGLA01G0387800, ORGLA01G0392300,
ORGLA01G0396100, ORGLA01G0398000, ORGLA01G0402300, ORGLA01G0405800, ORGLA01G0407200, ORGLA01G0412500, ORGLA02G0004100, ORGLA02G0006000, ORGLA02G0006900, ORGLA02G0011700, ORGLA02G0014800, ORGLA02G0017100, ORGLA02G0019500, ORGLA02G0023700, ORGLA02G0026900, ORGLA02G0029400, ORGLA02G0035000, ORGLA02G0035200, ORGLA02G0040600, ORGLA02G0041500, ORGLA02G0043800, ORGLA02G0044500, ORGLA02G0047100, ORGLA02G0057100, ORGLA02G0057500,
ORGLA02G0061400, ORGLA02G0062800, ORGLA02G0065200, ORGLA02G0065900, ORGLA02G0067200, ORGLA02G0069000, ORGLA02G0073000, ORGLA02G0077100, ORGLA02G0078500, ORGLA02G0084200, ORGLA02G0090000, ORGLA02G0093800, ORGLA02G0095500, ORGLA02G0099800, ORGLA02G0101200, ORGLA02G0110600, ORGLA02G0112700, ORGLA02G0116200, ORGLA02G0123100, ORGLA02G0131300, ORGLA02G0131600, ORGLA02G0136500, ORGLA02G0138600, ORGLA02G0143000, ORGLA02G0145500,
ORGLA02G0162100, ORGLA02G0166600, ORGLA02G0181600, ORGLA02G0183200, ORGLA02G0184400, ORGLA02G0192100, ORGLA02G0195900, ORGLA02G0197800, ORGLA02G0199700, ORGLA02G0199800, ORGLA02G0200600, ORGLA02G0207000, ORGLA02G0209100, ORGLA02G0250400, ORGLA02G0252400, ORGLA02G0253700, ORGLA02G0284500, ORGLA02G0284800, ORGLA02G0289600, ORGLA02G0299200, ORGLA02G0301000, ORGLA02G0305600, ORGLA02G0316700, ORGLA02G0318300, ORGLA02G0321200,
ORGLA02G0323600, ORGLA02G0329800, ORGLA02G0334300, ORGLA02G0337600, ORGLA02G0342500, ORGLA02G0343300, ORGLA02G0344600, ORGLA02G0345100, ORGLA02G0347000, ORGLA02G0348000, ORGLA02G0354100, ORGLA02G0356100, ORGLA02G0357300, ORGLA03G0000100, ORGLA03G0003300, ORGLA03G0025800, ORGLA03G0030200, ORGLA03G0034000, ORGLA03G0040900, ORGLA03G0044900, ORGLA03G0059600, ORGLA03G0061100, ORGLA03G0062300, ORGLA03G0077500, ORGLA03G0081200,
ORGLA03G0089400, ORGLA03G0089900, ORGLA03G0091400, ORGLA03G0092900, ORGLA03G0107200, ORGLA03G0122500, ORGLA03G0123000, ORGLA03G0123900, ORGLA03G0125800, ORGLA03G0131800, ORGLA03G0135400, ORGLA03G0151500, ORGLA03G0156200, ORGLA03G0165600, ORGLA03G0179300, ORGLA03G0180900, ORGLA03G0182700, ORGLA03G0184800, ORGLA03G0192500, ORGLA03G0195500, ORGLA03G0198900, ORGLA03G0199500, ORGLA03G0200400, ORGLA03G0208900, ORGLA03G0213300,
ORGLA03G0215900, ORGLA03G0218600, ORGLA03G0221700, ORGLA03G0228700, ORGLA03G0234600, ORGLA03G0244800, ORGLA03G0246900, ORGLA03G0247300, ORGLA03G0250100, ORGLA03G0255700, ORGLA03G0257200, ORGLA03G0258300, ORGLA03G0258500, ORGLA03G0262000, ORGLA03G0273300, ORGLA03G0276300, ORGLA03G0277800, ORGLA03G0280200, ORGLA03G0302800, ORGLA03G0308800, ORGLA03G0309800, ORGLA03G0311500, ORGLA03G0312700, ORGLA03G0314400, ORGLA03G0315800,
ORGLA03G0321200, ORGLA03G0326800, ORGLA03G0329500, ORGLA03G0332100, ORGLA03G0334200, ORGLA03G0336100, ORGLA03G0343000, ORGLA03G0346100, ORGLA03G0347100, ORGLA03G0349900, ORGLA03G0350100, ORGLA03G0353500, ORGLA03G0353600, ORGLA03G0358400, ORGLA03G0359600, ORGLA03G0362100, ORGLA03G0367800, ORGLA03G0371300, ORGLA03G0376300, ORGLA03G0376800, ORGLA03G0378100, ORGLA03G0381400, ORGLA03G0382300, ORGLA03G0383700, ORGLA03G0388600,
ORGLA03G0392400, ORGLA03G0401300, ORGLA03G0405000, ORGLA04G0003500, ORGLA04G0007000, ORGLA04G0007500, ORGLA04G0007800, ORGLA04G0012400, ORGLA04G0013600, ORGLA04G0017300, ORGLA04G0025100, ORGLA04G0025600, ORGLA04G0028700, ORGLA04G0031400, ORGLA04G0034400, ORGLA04G0035300, ORGLA04G0037500, ORGLA04G0043000, ORGLA04G0043700, ORGLA04G0057600, ORGLA04G0060200, ORGLA04G0061500, ORGLA04G0062700, ORGLA04G0069100, ORGLA04G0070800,
ORGLA04G0071400, ORGLA04G0071700, ORGLA04G0071800, ORGLA04G0074700, ORGLA04G0075100, ORGLA04G0077000, ORGLA04G0078100, ORGLA04G0082200, ORGLA04G0082800, ORGLA04G0087000, ORGLA04G0089900, ORGLA04G0094300, ORGLA04G0098700, ORGLA04G0103000, ORGLA04G0103100, ORGLA04G0103600, ORGLA04G0105400, ORGLA04G0106900, ORGLA04G0111700, ORGLA04G0114600, ORGLA04G0114900, ORGLA04G0117600, ORGLA04G0119900, ORGLA04G0120300, ORGLA04G0132400,
ORGLA04G0136500, ORGLA04G0137600, ORGLA04G0138900, ORGLA04G0144300, ORGLA04G0148000, ORGLA04G0154000, ORGLA04G0155900, ORGLA04G0158400, ORGLA04G0164000, ORGLA04G0164900, ORGLA04G0166400, ORGLA04G0169500, ORGLA04G0176800, ORGLA04G0182900, ORGLA04G0184700, ORGLA04G0185200, ORGLA04G0187100, ORGLA04G0187500, ORGLA04G0190800, ORGLA04G0199800, ORGLA04G0200000, ORGLA04G0200800, ORGLA04G0210300, ORGLA04G0210900, ORGLA04G0214900,
ORGLA04G0216900, ORGLA04G0218900, ORGLA04G0220800, ORGLA04G0222500, ORGLA04G0227000, ORGLA04G0240900, ORGLA04G0244000, ORGLA04G0249700, ORGLA04G0250300, ORGLA04G0254100, ORGLA04G0256400, ORGLA04G0257700, ORGLA04G0259400, ORGLA04G0260800, ORGLA04G0261200, ORGLA04G0261700, ORGLA04G0261800, ORGLA04G0270000, ORGLA04G0270800, ORGLA04G0271600, ORGLA04G0272300, ORGLA04G0281400, ORGLA05G0001600, ORGLA05G0003500, ORGLA05G0004600,
ORGLA05G0005100, ORGLA05G0010600, ORGLA05G0021400, ORGLA05G0028900, ORGLA05G0031000, ORGLA05G0036900, ORGLA05G0037200, ORGLA05G0042000, ORGLA05G0046300, ORGLA05G0051500, ORGLA05G0052700, ORGLA05G0055000, ORGLA05G0055500, ORGLA05G0056100, ORGLA05G0057200, ORGLA05G0059600, ORGLA05G0071100, ORGLA05G0072700, ORGLA05G0072800, ORGLA05G0079700, ORGLA05G0082200, ORGLA05G0088600, ORGLA05G0092500, ORGLA05G0095700, ORGLA05G0097100,
ORGLA05G0104600, ORGLA05G0118600, ORGLA05G0118900, ORGLA05G0121100, ORGLA05G0121800, ORGLA05G0123700, ORGLA05G0127500, ORGLA05G0134700, ORGLA05G0136500, ORGLA05G0136700, ORGLA05G0138500, ORGLA05G0139700, ORGLA05G0147300, ORGLA05G0149200, ORGLA05G0150200, ORGLA05G0152000, ORGLA05G0158400, ORGLA05G0165500, ORGLA05G0166100, ORGLA05G0167400, ORGLA05G0183200, ORGLA05G0189000, ORGLA05G0202700, ORGLA05G0210900, ORGLA05G0217600,
ORGLA05G0217800, ORGLA05G0221300, ORGLA05G0235800, ORGLA05G0237400, ORGLA05G0237800, ORGLA05G0242900, ORGLA05G0244000, ORGLA05G0245500, ORGLA05G0246900, ORGLA06G0000300, ORGLA06G0002000, ORGLA06G0003600, ORGLA06G0005200, ORGLA06G0008400, ORGLA06G0015700, ORGLA06G0026100, ORGLA06G0030500, ORGLA06G0034800, ORGLA06G0042900, ORGLA06G0062000, ORGLA06G0064100, ORGLA06G0066100, ORGLA06G0072400, ORGLA06G0073100, ORGLA06G0073500,
ORGLA06G0073700, ORGLA06G0073800, ORGLA06G0074900, ORGLA06G0082300, ORGLA06G0084000, ORGLA06G0086800, ORGLA06G0088800, ORGLA06G0089800, ORGLA06G0091000, ORGLA06G0091400, ORGLA06G0095100, ORGLA06G0096200, ORGLA06G0098100, ORGLA06G0101100, ORGLA06G0108300, ORGLA06G0108900, ORGLA06G0111600, ORGLA06G0114300, ORGLA06G0114400, ORGLA06G0114600, ORGLA06G0114700, ORGLA06G0118700, ORGLA06G0121400, ORGLA06G0123200, ORGLA06G0124100,
ORGLA06G0130000, ORGLA06G0134300, ORGLA06G0135300, ORGLA06G0136400, ORGLA06G0147500, ORGLA06G0152600, ORGLA06G0154900, ORGLA06G0159600, ORGLA06G0163300, ORGLA06G0163500, ORGLA06G0165700, ORGLA06G0170400, ORGLA06G0176900, ORGLA06G0190300, ORGLA06G0190500, ORGLA06G0195800, ORGLA06G0196000, ORGLA06G0208000, ORGLA06G0218800, ORGLA06G0219500, ORGLA06G0222400, ORGLA06G0230500, ORGLA06G0232900, ORGLA06G0241800, ORGLA06G0246700,
ORGLA06G0253000, ORGLA06G0256200, ORGLA06G0257200, ORGLA06G0276200, ORGLA06G0280500, ORGLA06G0294500, ORGLA06G0296700, ORGLA06G0298200, ORGLA06G0301200, ORGLA07G0010500, ORGLA07G0015100, ORGLA07G0015300, ORGLA07G0019200, ORGLA07G0026500, ORGLA07G0027200, ORGLA07G0027700, ORGLA07G0033500, ORGLA07G0041600, ORGLA07G0042200, ORGLA07G0045100, ORGLA07G0051100, ORGLA07G0054200, ORGLA07G0054500, ORGLA07G0064400, ORGLA07G0066200,
ORGLA07G0069800, ORGLA07G0075100, ORGLA07G0076300, ORGLA07G0078300, ORGLA07G0080500, ORGLA07G0086100, ORGLA07G0096500, ORGLA07G0096900, ORGLA07G0097900, ORGLA07G0101500, ORGLA07G0111300, ORGLA07G0115400, ORGLA07G0115800, ORGLA07G0117100, ORGLA07G0122700, ORGLA07G0124700, ORGLA07G0127900, ORGLA07G0129000, ORGLA07G0137200, ORGLA07G0151100, ORGLA07G0158900, ORGLA07G0164600, ORGLA07G0168700, ORGLA07G0172600, ORGLA07G0173800,
ORGLA07G0174500, ORGLA07G0182800, ORGLA07G0183000, ORGLA07G0184400, ORGLA07G0186100, ORGLA07G0188700, ORGLA07G0193000, ORGLA07G0200700, ORGLA07G0201300, ORGLA07G0204100, ORGLA07G0215000, ORGLA07G0215800, ORGLA07G0221100, ORGLA07G0246800, ORGLA07G0253800, ORGLA07G0263900, ORGLA07G0264100, ORGLA07G0266400, ORGLA08G0006200, ORGLA08G0010200, ORGLA08G0012600, ORGLA08G0019000, ORGLA08G0019700, ORGLA08G0021900, ORGLA08G0023600,
ORGLA08G0025700, ORGLA08G0025800, ORGLA08G0030600, ORGLA08G0031800, ORGLA08G0033800, ORGLA08G0034100, ORGLA08G0036800, ORGLA08G0037000, ORGLA08G0038100, ORGLA08G0057600, ORGLA08G0058400, ORGLA08G0059300, ORGLA08G0063400, ORGLA08G0066900, ORGLA08G0076800, ORGLA08G0078200, ORGLA08G0079900, ORGLA08G0082500, ORGLA08G0083900, ORGLA08G0094500, ORGLA08G0100700, ORGLA08G0104900, ORGLA08G0109500, ORGLA08G0119000, ORGLA08G0120900,
ORGLA08G0133400, ORGLA08G0135000, ORGLA08G0135200, ORGLA08G0138800, ORGLA08G0149900, ORGLA08G0150900, ORGLA08G0151700, ORGLA08G0163000, ORGLA08G0163300, ORGLA08G0167700, ORGLA08G0173400, ORGLA08G0174000, ORGLA08G0177300, ORGLA08G0183800, ORGLA08G0185600, ORGLA08G0189300, ORGLA08G0189400, ORGLA08G0191500, ORGLA08G0193500, ORGLA08G0199500, ORGLA08G0215700, ORGLA08G0225000, ORGLA08G0227400, ORGLA08G0228500, ORGLA08G0229200,
ORGLA08G0232200, ORGLA09G0001200, ORGLA09G0003500, ORGLA09G0008500, ORGLA09G0011900, ORGLA09G0013300, ORGLA09G0013900, ORGLA09G0018100, ORGLA09G0019600, ORGLA09G0024500, ORGLA09G0024900, ORGLA09G0030400, ORGLA09G0030700, ORGLA09G0043700, ORGLA09G0046600, ORGLA09G0047900, ORGLA09G0050000, ORGLA09G0062600, ORGLA09G0064400, ORGLA09G0066300, ORGLA09G0076500, ORGLA09G0077000, ORGLA09G0085100, ORGLA09G0087600, ORGLA09G0098300,
ORGLA09G0104300, ORGLA09G0114700, ORGLA09G0118300, ORGLA09G0120200, ORGLA09G0132900, ORGLA09G0143100, ORGLA09G0143800, ORGLA09G0160400, ORGLA09G0161500, ORGLA09G0161700, ORGLA09G0162200, ORGLA09G0165200, ORGLA09G0169800, ORGLA09G0174100, ORGLA09G0177900, ORGLA09G0180800, ORGLA09G0180900, ORGLA10G0000800, ORGLA10G0006500, ORGLA10G0009900, ORGLA10G0020800, ORGLA10G0022000, ORGLA10G0022100, ORGLA10G0022400, ORGLA10G0030900,
ORGLA10G0031100, ORGLA10G0032400, ORGLA10G0032500, ORGLA10G0033200, ORGLA10G0034500, ORGLA10G0035100, ORGLA10G0038300, ORGLA10G0049100, ORGLA10G0049300, ORGLA10G0057100, ORGLA10G0059500, ORGLA10G0060600, ORGLA10G0075000, ORGLA10G0076700, ORGLA10G0078900, ORGLA10G0088300, ORGLA10G0093200, ORGLA10G0095800, ORGLA10G0101500, ORGLA10G0103200, ORGLA10G0110700, ORGLA10G0115800, ORGLA10G0118800, ORGLA10G0122000, ORGLA10G0123700,
ORGLA10G0126300, ORGLA10G0139700, ORGLA10G0151100, ORGLA10G0151200, ORGLA10G0152400, ORGLA10G0162000, ORGLA10G0164400, ORGLA10G0167400, ORGLA10G0168700, ORGLA11G0005400, ORGLA11G0007500, ORGLA11G0012600, ORGLA11G0021900, ORGLA11G0026100, ORGLA11G0030000, ORGLA11G0031300, ORGLA11G0031800, ORGLA11G0035300, ORGLA11G0035400, ORGLA11G0035900, ORGLA11G0036400, ORGLA11G0039500, ORGLA11G0046200, ORGLA11G0050100, ORGLA11G0050400,
ORGLA11G0066000, ORGLA11G0066400, ORGLA11G0073100, ORGLA11G0077700, ORGLA11G0078200, ORGLA11G0079800, ORGLA11G0080700, ORGLA11G0083200, ORGLA11G0084700, ORGLA11G0101000, ORGLA11G0101100, ORGLA11G0102300, ORGLA11G0102800, ORGLA11G0103400, ORGLA11G0106900, ORGLA11G0107000, ORGLA11G0117200, ORGLA11G0125000, ORGLA11G0129200, ORGLA11G0129600, ORGLA11G0134600, ORGLA11G0134800, ORGLA11G0136400, ORGLA11G0136900, ORGLA11G0138800,
ORGLA11G0139000, ORGLA11G0140600, ORGLA11G0144900, ORGLA11G0145600, ORGLA11G0148800, ORGLA11G0155400, ORGLA11G0158800, ORGLA11G0160200, ORGLA11G0161700, ORGLA11G0161900, ORGLA11G0163600, ORGLA11G0165500, ORGLA11G0166100, ORGLA11G0167700, ORGLA11G0169500, ORGLA11G0169700, ORGLA11G0172200, ORGLA11G0213100, ORGLA11G0222300, ORGLA12G0001100, ORGLA12G0004600, ORGLA12G0010100, ORGLA12G0024400, ORGLA12G0028400, ORGLA12G0033500,
ORGLA12G0040800, ORGLA12G0042900, ORGLA12G0053500, ORGLA12G0060200, ORGLA12G0061800, ORGLA12G0064600, ORGLA12G0070700, ORGLA12G0072300, ORGLA12G0072800, ORGLA12G0078100, ORGLA12G0081200, ORGLA12G0092800, ORGLA12G0096900, ORGLA12G0102200, ORGLA12G0105400, ORGLA12G0113500, ORGLA12G0121800, ORGLA12G0126100, ORGLA12G0135400, ORGLA12G0135800, ORGLA12G0136200, ORGLA12G0140000, ORGLA12G0148800, ORGLA12G0150100, ORGLA12G0155500,
ORGLA12G0157000, ORGLA12G0160200, ORGLA12G0161300, ORGLA12G0164200, ORGLA12G0168900, ORGLA12G0172900, ORGLA12G0191300, ORGLA12G0199500, ORGLA12G0200700, ORGLA12G0203800, rps3

Regulon: ORGLA02G0222200 targets
